Regulon: Vradi06g16730 targets
Species: Vigna radiata
Database: PlantRegMap
Method: promoter scan with the factor's binding motif, no further support

Genes with the motif in their promoter (193):
Vradi0007s00300 Vradi0007s00480 Vradi0007s02400 Vradi0043s00150 Vradi0043s00570 Vradi0051s00570 Vradi0073s00030 Vradi0073s00450 Vradi0083s00050 Vradi0083s00420 Vradi0083s00620 Vradi0083s00840 Vradi0086s00360 Vradi0086s00400 Vradi0111s00050 Vradi0111s00370 Vradi0133s00080 Vradi0134s00130 Vradi0134s00490 Vradi0137s00130 Vradi0137s00150 Vradi0171s00290 Vradi0190s00090 Vradi0190s00350 Vradi0195s00110
Vradi01g00630 Vradi01g01780 Vradi01g02150 Vradi01g04440 Vradi01g04640 Vradi01g04800 Vradi01g05020 Vradi01g07010 Vradi01g07120 Vradi01g07650 Vradi01g09700 Vradi01g10040 Vradi01g12030 Vradi01g12290 Vradi01g13340 Vradi01g14140 Vradi0212s00080 Vradi0234s00150 Vradi0246s00220 Vradi0259s00050 Vradi0269s00040 Vradi0273s00080 Vradi0275s00020 Vradi0276s00040 Vradi0284s00070
Vradi0292s00070 Vradi02g00580 Vradi02g05310 Vradi02g06000 Vradi02g07960 Vradi02g08820 Vradi02g10960 Vradi02g11070 Vradi02g11340 Vradi02g12450 Vradi0303s00110 Vradi0304s00110 Vradi0310s00040 Vradi0321s00080 Vradi0332s00200 Vradi0360s00060 Vradi0363s00080 Vradi0368s00020 Vradi03g00270 Vradi03g00460 Vradi03g02250 Vradi03g05510 Vradi03g06060 Vradi03g06340 Vradi03g06490
Vradi03g08490 Vradi03g09200 Vradi0426s00030 Vradi04g01310 Vradi04g01750 Vradi04g04670 Vradi04g05150 Vradi04g06250 Vradi04g06540 Vradi04g06860 Vradi04g06870 Vradi04g07170 Vradi04g07390 Vradi04g08680 Vradi04g08760 Vradi04g11360 Vradi05g00210 Vradi05g00560 Vradi05g01390 Vradi05g01550 Vradi05g02110 Vradi05g03480 Vradi05g03920 Vradi05g05590 Vradi05g06480
Vradi05g07590 Vradi05g08110 Vradi05g09340 Vradi05g09990 Vradi05g10870 Vradi05g14900 Vradi05g15620 Vradi05g16690 Vradi05g21710 Vradi0695s00010 Vradi06g00880 Vradi06g02090 Vradi06g02280 Vradi06g03890 Vradi06g03980 Vradi06g04570 Vradi06g06530 Vradi06g07130 Vradi06g08980 Vradi06g09560 Vradi06g10970 Vradi06g11740 Vradi06g12930 Vradi06g13140 Vradi06g13450
Vradi06g15000 Vradi07g00900 Vradi07g01410 Vradi07g02990 Vradi07g04280 Vradi07g07690 Vradi07g10080 Vradi07g10330 Vradi07g10690 Vradi07g13410 Vradi07g14460 Vradi07g16020 Vradi07g16270 Vradi07g18740 Vradi07g19320 Vradi07g19640 Vradi07g24710 Vradi07g25480 Vradi07g26270 Vradi07g26870 Vradi07g27660 Vradi07g29050 Vradi08g00720 Vradi08g00790 Vradi08g01120
Vradi08g03040 Vradi08g03820 Vradi08g05970 Vradi08g10670 Vradi08g12250 Vradi08g14310 Vradi08g14390 Vradi08g14800 Vradi08g15260 Vradi08g17670 Vradi08g18310 Vradi08g18640 Vradi08g18870 Vradi08g19980 Vradi08g21280 Vradi09g00270 Vradi09g00630 Vradi09g03100 Vradi09g03830 Vradi09g04530 Vradi09g05360 Vradi09g06270 Vradi09g07850 Vradi09g08310 Vradi09g08360
Vradi09g08820 Vradi1089s00010 Vradi10g01070 Vradi10g02350 Vradi10g07020 Vradi10g08820 Vradi10g12110 Vradi10g12210 Vradi11g00490 Vradi11g01220 Vradi11g04980 Vradi11g05060 Vradi11g05540 Vradi11g10810 Vradi11g12420 Vradi11g12940 Vradi11g13010 Vradi11g13180
